Phenylacetate degradation in Halopolyspora algeriensis

Class: Aromatic compound metabolism. Proteins placed by automatic annotation (unreviewed entries).

Member: phenylacetate--CoA ligase (EC 6.2.1.30). Genes: DFQ14_101341 (A0A368VXR5)
  2-phenylacetate + ATP + CoA = phenylacetyl-CoA + AMP + diphosphate [RHEA:20956]
